A KEGG organism pathway
Organism: Aethina tumida (small hive beetle) (Eukaryotes > Animals > Insects > Coleoptera)
Projected from a reference pathway through KEGG orthologs, so not all of it need apply to this organism.

[Reactions]
  Retinoate => all-trans-Retinoyl-beta-glucuronide. Retinoate + UDP-glucuronate <=> all-trans-Retinoyl-beta-glucuronide + UDP (R02902, EC 2.4.1.17). Catalysed by glucuronosyltransferase: 109594572, 109595333, 109596234, 109596967, 109597519, 109598595, 109599252, 109599562, 109600650, 109600651, 109600667, 109600668, 109600670, 109601617, 109601627, 109602694, 109602697, 109602699, 109602704, 109603107, 109603108, 109603112, 109604769, 109606060, 126264466, 126264670.
  11-cis-Retinol => 11-cis-Retinyl palmitate. Palmitoyl-CoA + 11-cis-Retinol <=> CoA + 11-cis-Retinyl palmitate (R08381, EC 2.3.1.76). Catalysed by diacylglycerol O-acyltransferase 1: mdy (109602335).
  9-cis-Retinol <=> 9-cis-Retinal. 9-cis-Retinol + NADP+ <=> 9-cis-Retinal + NADPH + H+ (R08383, EC 1.1.1.-). Catalysed by dehydrogenase/reductase SDR family member 4: Dhrs4 (109602120); retinol dehydrogenase 12: 109595152, 109604070, 109604076, 109604424, 109604534, 109606328, 109606329.
  Retinol <=> Retinal. Retinol + NAD+ <=> Retinal + NADH + H+ (R02124, EC 1.1.1.1, 1.1.1.105). Catalysed by S-(hydroxymethyl)glutathione dehydrogenase / alcohol dehydrogenase: Fdh (109598526); all-trans-retinol dehydrogenase (NAD+): 109595916, 109599978, 109600115, 109609095, 109609195.
  Retinol => Retinyl ester. Acyl-CoA + Retinol <=> CoA + Retinyl ester (R02366, EC 2.3.1.76). Catalysed by diacylglycerol O-acyltransferase 1: mdy.
  Retinol <=> Retinyl palmitate. Palmitoyl-CoA + Retinol <=> CoA + Retinyl palmitate (R02367, EC 2.3.1.76). Catalysed by diacylglycerol O-acyltransferase 1: mdy.
  Retinol <=> Retinal. Retinol + NADP+ <=> Retinal + NADPH + H+ (R08379, EC 1.1.1.300). Catalysed by dehydrogenase/reductase SDR family member 4: Dhrs4; retinol dehydrogenase 12: 109595152, 109604070, 109604076, 109604424, 109604534, 109606328, 109606329.

Name of this pathway: Retinol metabolism - Aethina tumida (small hive beetle)
KEGG pathway atd00830
Class: Metabolism > Metabolism of cofactors and vitamins
